Exchange and demand reactions in Chimaeribacter californicus
Subsystem of 2060067.5 (emmamglass/ProbioticsAndWomensHealth), a genome-scale metabolic model of Chimaeribacter californicus. It holds 47 reactions.

Boundary reactions, cytosol, leaves the system: Biomass.

Boundary reactions, extracellular, both ways: BIOT; Nitrate; Thiamin; L-Leucine; L-Histidine; Choline; Mg; Nicotinamide; Riboflavin; L-Tryptophan; L-Tyrosine; Malonate; D-Glucarate; Sulfate; Ca2+; L-Methionine; K+; Mn2+; Nitrite; Phosphate; L-Phenylalanine; Pyridoxol; Co2+; Cl-; Deoxycytidine; Na+; Adenosine; Folate; Fe2+; H+; H2O; L-Alanine; L-Arginine; L-Asparagine; L-Aspartate; L-Cysteine; L-Glutamine; L-Glutamate; Glycine; L-Isoleucine; L-Lysine; L-Proline; L-Serine; L-Threonine; L-Valine; D-Glucose.